MapMan bin: Phytohormone action > gibberellin
Species: Lolium perenne
Database: MapMan bin assignment (PLAZA 5.0)
Identifier: 11.6
Parent bin: Phytohormone action
Child terms with annotated genes: Phytohormone action > gibberellin > biosynthesis (20); Phytohormone action > gibberellin > perception and signal transduction (6); Phytohormone action > gibberellin > modification and degradation (19); Phytohormone action > gibberellin > transport (1)

Phytohormone action > gibberellin > biosynthesis (20):
V3.Lp_chr7_0.1G9296, V3.Lp_chr7_0.1G190, V3.Lp_chr4_0G408, V3.Lp_chr4_0G26730, V3.Lp_chr3_0G1508, V3.Lp_chr2_0G20870, V3.Lp_chr1_0G4950, V3.Lp_chr2_0G4670, V3.Lp_chr3_0G21338, V3.Lp_chr3_0G4694, V3.Lp_chr1_0G12278, V3.Lp_chr7_0.1G9298, V3.Lp_chr2_0G22330, V3.Lp_chr2_0G20866, V3.Lp_chr1_0G4944, V3.Lp_chr1_0G13312, V3.Lp_chr2_0G22246, V3.Lp_chr2_0G20942, V3.Lp_chr2_0G11356, V3.Lp_chr2_0G20808

Phytohormone action > gibberellin > perception and signal transduction (6):
- V3.Lp_chr1_0G12726
- V3.Lp_chr3_0G13868
- V3.Lp_chr4_0G18414
- V3.Lp_chr4_0G24546
- V3.Lp_chr4_0G7222
- V3.Lp_chr6_0G4652

Phytohormone action > gibberellin > modification and degradation (19):
V3.Lp_chr1_0G14290, V3.Lp_chr1_0G17492, V3.Lp_chr3_0G16928, V3.Lp_chr5_0G8670, V3.Lp_chr7_0.1G4668, V3.Lp_chr3_0G7490, V3.Lp_chr2_0G3172, V3.Lp_chr4_0G12710, V3.Lp_chr3_0G14608, V3.Lp_chr1_0G18052, V3.Lp_chr3_0G11494, V3.Lp_chr5_0G8668, V3.Lp_chr4_0G25238, V3.Lp_chr5_0G18912, V3.Lp_chr1_0G18070, V3.Lp_chr1_0G5500, V3.Lp_chr4_0G21136, V3.Lp_chr1_0G18056, V3.Lp_chr3_0G7498

Phytohormone action > gibberellin > transport (1):
V3.Lp_chr7_0.1G2752
